Organism: Prasinoderma coloniale
Source: MapMan bin assignment (PLAZA 5.0)

Pathway (4):
PRCOL_00003587, PRCOL_00004337, PRCOL_00004800, PRCOL_00004928

Pathway (4):
PRCOL_00001725 PRCOL_00001936 PRCOL_00001994 PRCOL_00002395

Pathway (5):
PRCOL_00001077, PRCOL_00002342, PRCOL_00002747, PRCOL_00003961, PRCOL_00006331

MapMan bin: Protein homeostasis > ubiquitin-proteasome system > N-degron pathways
Identifier: 19.2.1
Parent bin: Protein homeostasis > ubiquitin-proteasome system
Child terms with annotated genes: Protein homeostasis > ubiquitin-proteasome system > N-degron pathways > Ac/N-degron pathway (4); Protein homeostasis > ubiquitin-proteasome system > N-degron pathways > Arg/N-degron pathway (4); Protein homeostasis > ubiquitin-proteasome system > N-degron pathways > Pro/N-degron pathway (5)
